AMP biosynthesis via salvage pathway in Zooshikella ganghwensis

Class: Purine metabolism. Proteins placed by automatic annotation (unreviewed entries).

Sub-pathway: AMP from ADP
Step 1 of 1: adenylate kinase (EC 2.7.4.3). Genes: adk (B9G39_17325, A0A4P9VPZ3)
  AMP + ATP = 2 ADP [RHEA:12973]

Sub-pathway: AMP from adenine
Step 1 of 1: adenine phosphoribosyltransferase (EC 2.4.2.7). Genes: apt (B9G39_07380, A0A4P9VLK9)
  AMP + diphosphate = 5-phospho-alpha-D-ribose 1-diphosphate + adenine [RHEA:16609]
